# Pentose phosphate pathway - Methyloceanibacter caenitepidi
KEGG pathway mcg00030
Organism: Methyloceanibacter caenitepidi (Prokaryotes > Bacteria > Alphaproteobacteria > Methyloceanibacter)
Genes are placed on KEGG's reference pathway by orthology. The organism may not use every step.
Only part of this genome's gene assignments is listed here.
Class: Metabolism > Carbohydrate metabolism

Pentose phosphate pathway (Pentose phosphate cycle) (module M00004, complete in this genome):
1) beta-D-Glucose 6-phosphate => D-Glucono-1,5-lactone 6-phosphate. beta-D-Glucose 6-phosphate + NADP+ <=> D-Glucono-1,5-lactone 6-phosphate + NADPH + H+ (R02736, EC 1.1.1.363, 1.1.1.49). Catalysed by glucose-6-phosphate 1-dehydrogenase: GL4_1339. Alternatively: beta-D-Glucose 6-phosphate + NAD+ <=> D-Glucono-1,5-lactone 6-phosphate + NADH + H+ (R10907, EC 1.1.1.363). Catalysed by glucose-6-phosphate 1-dehydrogenase: GL4_1339.
2) D-Glucono-1,5-lactone 6-phosphate => 6-Phospho-D-gluconate. D-Glucono-1,5-lactone 6-phosphate + H2O <=> 6-Phospho-D-gluconate (R02035, EC 3.1.1.31). Catalysed by 6-phosphogluconolactonase: GL4_1330.
3) 6-Phospho-D-gluconate => D-Ribulose 5-phosphate. 6-Phospho-D-gluconate + NADP+ <=> D-Ribulose 5-phosphate + CO2 + NADPH + H+ (R01528, EC 1.1.1.44). Catalysed by 6-phosphogluconate dehydrogenase: GL4_1340. Alternatively: 6-Phospho-D-gluconate + NAD+ <=> D-Ribulose 5-phosphate + CO2 + NADH + H+ (R10221, EC 1.1.1.343). Catalysed by 6-phosphogluconate dehydrogenase: GL4_1340.
4) D-Ribulose 5-phosphate <=> D-Xylulose 5-phosphate (R01529, EC 5.1.3.1). Catalysed by ribulose-phosphate 3-epimerase: GL4_1331.
5) From the product of step 3: D-Ribulose 5-phosphate <=> D-Ribose 5-phosphate. D-Ribose 5-phosphate <=> D-Ribulose 5-phosphate (R01056, EC 5.3.1.6). Catalysed by ribose 5-phosphate isomerase A: GL4_2479.
6) D-Ribose 5-phosphate + D-Xylulose 5-phosphate <=> Sedoheptulose 7-phosphate + D-Glyceraldehyde 3-phosphate. Sedoheptulose 7-phosphate + D-Glyceraldehyde 3-phosphate <=> D-Ribose 5-phosphate + D-Xylulose 5-phosphate (R01641, EC 2.2.1.1). Catalysed by transketolase: GL4_1341.
7) Sedoheptulose 7-phosphate + D-Glyceraldehyde 3-phosphate <=> D-Erythrose 4-phosphate + D-Fructose 6-phosphate (R08575, EC 2.2.1.2). Catalysed by transaldolase: GL4_1337.
8) D-Erythrose 4-phosphate + D-Xylulose 5-phosphate <=> D-Fructose 6-phosphate + D-Glyceraldehyde 3-phosphate. D-Fructose 6-phosphate + D-Glyceraldehyde 3-phosphate <=> D-Erythrose 4-phosphate + D-Xylulose 5-phosphate (R01067, EC 2.2.1.1). Catalysed by transketolase: GL4_1341.
9) D-Fructose 6-phosphate <=> alpha-D-Glucose 6-phosphate. alpha-D-Glucose 6-phosphate <=> D-Fructose 6-phosphate (R13199, EC 5.3.1.9). Catalysed by glucose-6-phosphate isomerase: GL4_1336.
10) alpha-D-Glucose 6-phosphate <=> beta-D-Glucose 6-phosphate (R02739, EC 5.3.1.9). Catalysed by glucose-6-phosphate isomerase: GL4_1336.

Further reactions:
- D-Fructose 6-phosphate => D-Fructose 1,6-bisphosphate. ATP + D-Fructose 6-phosphate <=> ADP + D-Fructose 1,6-bisphosphate (R00756, EC 2.7.1.11). Catalysed by ATP-dependent phosphofructokinase / diphosphate-dependent phosphofructokinase: GL4_0665.
- D-Fructose 1,6-bisphosphate <=> D-Glyceraldehyde 3-phosphate. D-Fructose 1,6-bisphosphate <=> Glycerone phosphate + D-Glyceraldehyde 3-phosphate (R01068, EC 4.1.2.13). Catalysed by fructose-bisphosphate aldolase, class I: GL4_2760.
- D-Ribose 5-phosphate <=> 5-Phospho-alpha-D-ribose 1-diphosphate. ATP + D-Ribose 5-phosphate <=> AMP + 5-Phospho-alpha-D-ribose 1-diphosphate (R01049, EC 2.7.6.1). Catalysed by ribose-phosphate pyrophosphokinase: GL4_2700.
- D-Fructose 6-phosphate <=> D-Fructose 1,6-bisphosphate. Diphosphate + D-Fructose 6-phosphate <=> Orthophosphate + D-Fructose 1,6-bisphosphate (R00764, EC 2.7.1.90). Catalysed by ATP-dependent phosphofructokinase / diphosphate-dependent phosphofructokinase: GL4_0665.
- D-Fructose 1,6-bisphosphate => D-Fructose 6-phosphate. D-Fructose 1,6-bisphosphate + H2O <=> D-Fructose 6-phosphate + Orthophosphate (R00762, EC 3.1.3.11). Catalysed by fructose-1,6-bisphosphatase II: GL4_1645; fructose-1,6-bisphosphatase II / sedoheptulose-1,7-bisphosphatase: GL4_2015.
- alpha-D-Glucose 6-phosphate <=> beta-D-Fructose 6-phosphate (R02740, EC 5.3.1.9). Catalysed by glucose-6-phosphate isomerase: GL4_1336.
- D-Glycerate => 2-Phospho-D-glycerate. D-Glycerate + ATP <=> 2-Phospho-D-glycerate + ADP (R08572, EC 2.7.1.165). Catalysed by glycerate 2-kinase: GL4_3381.
- D-Glucono-1,5-lactone => D-Gluconic acid. D-Glucono-1,5-lactone + H2O <=> D-Gluconic acid (R01519, EC 3.1.1.17). Catalysed by gluconolactonase: GL4_1419.
- D-Ribose <=> D-Ribose 5-phosphate. ATP + D-Ribose <=> ADP + D-Ribose 5-phosphate (R01051, EC 2.7.1.15). Catalysed by ribokinase: GL4_0909.
- alpha-D-Ribose 1-phosphate <=> D-Ribose 5-phosphate (R01057, EC 5.4.2.2). Catalysed by phosphomannomutase / phosphoglucomutase: GL4_2526.
- beta-D-Glucose <=> D-Glucono-1,5-lactone. beta-D-Glucose + NAD+ <=> D-Glucono-1,5-lactone + NADH + H+ (R01520, EC 1.1.1.47). Catalysed by glucose 1-dehydrogenase: GL4_3181.
- beta-D-Glucose <=> D-Glucono-1,5-lactone. beta-D-Glucose + NADP+ <=> D-Glucono-1,5-lactone + NADPH + H+ (R01521, EC 1.1.1.47). Catalysed by glucose 1-dehydrogenase: GL4_3181.
- Deoxyribose <=> 2-Deoxy-D-ribose 5-phosphate. 2-Deoxy-D-ribose 5-phosphate + ADP <=> Deoxyribose + ATP (R02750, EC 2.7.1.15). Catalysed by ribokinase: GL4_0909.

Modules complete in this genome:
- Pentose phosphate pathway (Pentose phosphate cycle) (M00004)
- PRPP biosynthesis, ribose-5P => PRPP (M00005)
- Pentose phosphate pathway, oxidative phase, glucose-6P => ribulose-5P (M00006)
- Pentose phosphate pathway, non-oxidative phase, fructose-6P => ribose-5P (M00007)
